# Osbpl1a
Organism: Rattus norvegicus (translated from human by orthology)
Evidence: text mining, prediction, high-throughput screens or automatic expansion of pathway diagrams; not curated as such by hand
Identifier: A0A0G2K327

Text-mined or predicted regulation:
Foxa1 regulates transcription of Osbpl1a [PAZAR, DoRothEA confidence D; PMID 21572391]
Transcription factors without a cited paper, each regulates transcription of Osbpl1a: A0A8I5ZMQ8, Egr1, Gata3, Tfap2c [PAZAR, DoRothEA confidence D]; A6K2T4, Nfkb1, Nfkb2, Smad4 [ReMap, DoRothEA confidence D]; Mitf [ARACNe-GTEx, PAZAR, DoRothEA confidence D]